Fatty acid biosynthesis in Enterococcus cecorum DSM 20682 = ATCC 43198

Class: Lipid metabolism. Proteins placed by automatic annotation (unreviewed entries).

Member: beta-ketoacyl-[acyl-carrier-protein] synthase III (EC 2.3.1.180). Genes: fabH (OMO_00723, S1RP97)
  malonyl-[ACP] + acetyl-CoA + H(+) = 3-oxobutanoyl-[ACP] + CO2 + CoA [RHEA:12080]
Member: 3-oxoacyl-[acyl-carrier-protein] reductase (EC 1.1.1.100). Genes: OMO_00720 (S1R693)
  a (3R)-hydroxyacyl-[ACP] + NADP(+) = a 3-oxoacyl-[ACP] + NADPH + H(+) [RHEA:17397]
Member: beta-ketoacyl-[acyl-carrier-protein] synthase I (EC 2.3.1.41); beta-ketoacyl-[acyl-carrier-protein] synthase II (EC 2.3.1.179). Genes: OMO_00719 (S1QZH2)
  a fatty acyl-[ACP] + malonyl-[ACP] + H(+) = a 3-oxoacyl-[ACP] + holo-[ACP] + CO2 [RHEA:22836]
  (9Z)-hexadecenoyl-[ACP] + malonyl-[ACP] + H(+) = 3-oxo-(11Z)-octadecenoyl-[ACP] + holo-[ACP] + CO2 [RHEA:55040]
Other members. Genes: acpP (OMO_00722, S1QXA2), acpP (OMO_01438, S1R0Z6), OMO_00718 (S1RP93)
